Organism: Oryza sativa ssp. japonica
Source: MapMan bin assignment (PLAZA 5.0)

Genes assigned to this bin (1):
- LOC4341105 (alpha-glucan water dikinase, chloroplastic)

MapMan bin: Carbohydrate metabolism > starch metabolism > degradation > phosphorylation > glucan, water dikinase (GWD)
Identifier: 3.2.3.1.1
Parent bin: Carbohydrate metabolism > starch metabolism > degradation > phosphorylation
